MapMan bin: RNA biosynthesis > transcriptional regulation > WRKY transcription factor activity > WRKY-regulatory transcriptional co-factor (VQ)
Species: Capsicum annuum
Database: MapMan bin assignment (PLAZA 5.0)
Identifier: 15.5.22.2
Parent bin: RNA biosynthesis > transcriptional regulation > WRKY transcription factor activity

Genes assigned to this bin (5):
- CAN.G1381.5
- CAN.G970.21
- CAN.G201.29
- CAN.G162.51
- CAN.G529.11
